Glycine and Serine Metabolism in Algicola sagamiensis DSM 14643
Subsystem of EMBL GEMs Algicola sagamiensis DSM 14643, a genome-scale metabolic model of Algicola sagamiensis DSM 14643. It holds 7 reactions and 8 genes.
The model file names no subsystems; reactions are grouped by the subsystem or pathway that their identifiers have in BiGG, VMH, KEGG or MetaCyc, so a group may be only a fragment of its pathway.

1. Phosphoglycerate dehydrogenase, EC 1.1.1.95
   3-Phospho-D-glycerate + NAD+ → 3-Phosphohydroxypyruvate + H+ + NADH  (cytosol)
   Genes: WP_018691134.1

2. Phosphoserine transaminase, EC 2.6.1.52
   3-Phosphohydroxypyruvate + L-Glutamate → 2-Oxoglutarate + O-Phospho-L-serine  (cytosol)
   Genes: WP_018694492.1

3. Phosphoserine phosphatase (L-serine), EC 3.1.3.3
   H2O + O-Phospho-L-serine → Phosphate + L-Serine  (cytosol)
   Genes: WP_083938363.1

4. Glycine hydroxymethyltransferase, reversible, EC 2.1.2.1
   L-Serine + 5,6,7,8-Tetrahydrofolate ⇌ Glycine + H2O + 5,10-Methylenetetrahydrofolate  (cytosol)
   Genes: WP_018694033.1

5. Glycine C-acetyltransferase, EC 2.3.1.37
   Acetyl-CoA + Glycine ⇌ L-2-Amino-3-oxobutanoate + CoA  (cytosol)
   Genes: WP_018691624.1

6. L-serine deaminase, EC 4.3.1.19
   L-Serine → Ammonium + Pyruvate  (cytosol)
   Genes: WP_018694473.1 or WP_026317882.1

7. L-threonine dehydrogenase, EC 1.1.1.103
   NAD+ + L-Threonine → L-2-Amino-3-oxobutanoate + H+ + NADH  (cytosol)
   Genes: WP_018691625.1

Genes: WP_018694033.1, WP_018691624.1, WP_018691134.1, WP_018694492.1, WP_083938363.1, WP_018694473.1, WP_026317882.1, WP_018691625.1